Menaquinone biosynthesis in Mycolicibacterium neworleansense

Class: Quinol/quinone metabolism. Proteins placed by automatic annotation (unreviewed entries).

Sub-pathway: menaquinol from 1,4-dihydroxy-2-naphthoate
Step 2 of 2: demethylmenaquinone methyltransferase (EC 2.1.1.163). Genes: ubiE (BN2156_04824, A0A0H5RVI1)
  a 2-demethylmenaquinol + S-adenosyl-L-methionine = a menaquinol + S-adenosyl-L-homocysteine + H(+) [RHEA:42640]

Not placed at a step:
Member: o-succinylbenzoate synthase (EC 4.2.1.113). Genes: menC (BN2156_04811, A0A0H5RUU9)
  (1R,6R)-6-hydroxy-2-succinyl-cyclohexa-2,4-diene-1-carboxylate = 2-succinylbenzoate + H2O [RHEA:10196]
Member: 2-succinyl-5-enolpyruvyl-6-hydroxy-3-cyclohexene-1-carboxylic-acid synthase (EC 2.2.1.9). Genes: menD (BN2156_04817, A0A0H5RVU8)
  isochorismate + 2-oxoglutarate + H(+) = 5-enolpyruvoyl-6-hydroxy-2-succinyl-cyclohex-3-ene-1-carboxylate + CO2 [RHEA:25593]
Member: 1,4-dihydroxy-2-naphthoyl-CoA synthase (EC 4.1.3.36). Genes: menB (BN2156_04801, A0A0H5RUU2)
  2-succinylbenzoyl-CoA + H(+) = 1,4-dihydroxy-2-naphthoyl-CoA + H2O [RHEA:26562]
